L-phenylalanine biosynthesis in Vicingus serpentipes

Class: Amino-acid biosynthesis. Proteins placed by automatic annotation (unreviewed entries).

Sub-pathway: phenylpyruvate from prephenate
Step 1 of 1: prephenate dehydratase (EC 4.2.1.51). Genes: FRY74_01555 (A0A5C6RXV5)
  prephenate + H(+) = 3-phenylpyruvate + CO2 + H2O [RHEA:21648]
